Organism: Pseudomonas wadenswilerensis. Proteins placed by automatic annotation (unreviewed entries).

Other members. Genes: opgH (CCOS864_05162, A0A380T6V1), opgG (CCOS864_05163, A0A380T842)

Pathway: osmoregulated periplasmic glucan (OPG) biosynthesis (glycan metabolism) in Pseudomonas wadenswilerensis.
